Pathway: Carbon fixation in photosynthetic organisms - Streptomyces tendae
KEGG pathway stee00710
Organism: Streptomyces tendae (Prokaryotes > Bacteria > Actinomycetota > Streptomyces)
The steps and any description are KEGG's general ones. This genome's genes are matched to them by orthology.
Only part of this genome's gene assignments is listed here.
Class: Metabolism > Energy metabolism

CAM (Crassulacean acid metabolism), dark (module M00168, complete in this genome)
1. Phosphoenolpyruvate + CO2 => Oxaloacetate. Orthophosphate + Oxaloacetate <=> H2O + Phosphoenolpyruvate + CO2 (R00345, EC 4.1.1.31). Catalysed by phosphoenolpyruvate carboxylase: F3L20_28895.
2. Oxaloacetate => (S)-Malate. (S)-Malate + NAD+ <=> Oxaloacetate + NADH + H+ (R00342, EC 1.1.1.37). Catalysed by malate dehydrogenase: F3L20_03935.

Further reactions
- 3-Phospho-D-glyceroyl phosphate => D-Glyceraldehyde 3-phosphate. D-Glyceraldehyde 3-phosphate + Orthophosphate + NAD+ <=> 3-Phospho-D-glyceroyl phosphate + NADH + H+ (R01061, EC 1.2.1.12). Catalysed by glyceraldehyde 3-phosphate dehydrogenase (phosphorylating): gap (F3L20_23295).
- D-Glyceraldehyde 3-phosphate + Glycerone phosphate => D-Fructose 1,6-bisphosphate. D-Fructose 1,6-bisphosphate <=> Glycerone phosphate + D-Glyceraldehyde 3-phosphate (R01068, EC 4.1.2.13). Catalysed by fructose-bisphosphate aldolase, class II: fbaA (F3L20_01115).
- D-Fructose 1,6-bisphosphate => D-Fructose 6-phosphate. D-Fructose 1,6-bisphosphate + H2O <=> D-Fructose 6-phosphate + Orthophosphate (R00762, EC 3.1.3.11). Catalysed by fructose-1,6-bisphosphatase II: glpX (F3L20_04915).
- D-Erythrose 4-phosphate + Glycerone phosphate => Sedoheptulose 1,7-bisphosphate. Sedoheptulose 1,7-bisphosphate <=> Glycerone phosphate + D-Erythrose 4-phosphate (R01829, EC 4.1.2.13). Catalysed by fructose-bisphosphate aldolase, class II: fbaA.
- D-Erythrose 4-phosphate + D-Fructose 6-phosphate => Sedoheptulose 7-phosphate + D-Glyceraldehyde 3-phosphate. Sedoheptulose 7-phosphate + D-Glyceraldehyde 3-phosphate <=> D-Erythrose 4-phosphate + D-Fructose 6-phosphate (R08575, EC 2.2.1.2). Catalysed by transaldolase: tal (F3L20_23210).
- D-Xylulose 5-phosphate => D-Ribulose 5-phosphate. D-Ribulose 5-phosphate <=> D-Xylulose 5-phosphate (R01529, EC 5.1.3.1). Catalysed by ribulose-phosphate 3-epimerase: rpe (F3L20_10520).
- Pyruvate => Phosphoenolpyruvate. ATP + Pyruvate + Orthophosphate <=> AMP + Phosphoenolpyruvate + Diphosphate (R00206, EC 2.7.9.1). Catalysed by pyruvate, orthophosphate dikinase: F3L20_25880.

Modules complete in this genome
- CAM (Crassulacean acid metabolism), dark (M00168)
